Heme O biosynthesis in Microcella frigidaquae

Class: Porphyrin-containing compound metabolism. Proteins placed by automatic annotation (unreviewed entries).

Sub-pathway: heme O from protoheme
Step 1 of 1: heme o synthase (EC 2.5.1.141). Genes: ctaB (BJ959_000233, A0A840XIN0)
  heme b + (2E,6E)-farnesyl diphosphate + H2O = Fe(II)-heme o + diphosphate [RHEA:28070]
